Pentose and glucuronate interconversions - Ipomoea nil (Japanese morning glory)
KEGG pathway ini00040
Organism: Ipomoea nil (Japanese morning glory) (Eukaryotes > Plants > Eudicots > Morning-glory family)
Projected from a reference pathway through KEGG orthologs, so not all of it need apply to this organism.
Class: Metabolism > Carbohydrate metabolism

Pectin degradation (module M00081, complete in this genome)
1. Pectin => Pectate. Pectin + n H2O <=> n Methanol + Pectate (R02362, EC 3.1.1.11). Catalysed by pectinesterase: 109181813, 109181815, 109181816, 109193974, 109192334, 109151401, 109159773, 109161043, 109155344, 109165860, 109167216, 109160165, 109175432, 109179880, 109183781, 109190621, 109188160, 109160218, 109160219, 109160756, 109160773, 109160774, 109160789, 109178124, 109187489, 109175530, 109160863, 109158671, 109158683, 109158684, 109158685, 109158730, 109158731, 109161183, 109161184, 109186276, 109186277, 109190382, 109158511, 109183395, 109183504, 109174344, 109191215, 109191216, 109191226, 109182133, 109146582, 109172225, 109186808, 109155787, 109155800, 109158853, 109158856, 109193547, 109159414, 109172707, 109175364, 109187672, 109190514, 109191768.
2. Pectate => Digalacturonate. Pectate + H2O <=> Digalacturonate + Pectate (R02360, EC 3.2.1.15). Catalysed by polygalacturonase: 109179844, 109169942, 109169943, 109179891, 109189651, 109189652, 109189654, 109189667, 109189701, 109189705, 109189708, 109189734, 109158316, 109189775, 109170601, 109182642, 109177124, 109177134, 109177155, 109170274, 109153924, 109184034, 109186869, 109186870, 109153578, 109155725, 109186871, 109181151.
3. Digalacturonate => D-Galacturonate. Digalacturonate + H2O <=> 2 D-Galacturonate (R07413, EC 3.2.1.67). Catalysed by galacturan 1,4-alpha-galacturonidase: 109155598, 109191738, 109182801, 109162754, 109155561, 109155562, 109155563, 109155565, 109160860, 109160861, 109172078, 109155781, 109178949, 109182675, 109188159, 109161163, 109147380, 109147384, 109147393, 109156005, 109150371, 109171375, 109160131, 109187385, 109159229, 109171810, 109171811, 109171812, 109191730, 109191732, 109191733, 109191755, 109191759, 109191760, 109191762, 109171862, 109191813, 109191815, 109191816, 109191818, 109191819.

UDP-GlcA biosynthesis, myo-inositol => GlcA => UDP-GlcA (module M00994, complete in this genome)
1. myo-Inositol => D-Glucuronate. myo-Inositol + Oxygen <=> D-Glucuronate + H2O (R01184, EC 1.13.99.1). Catalysed by inositol oxygenase: 109147931, 109147932, 109147933, 109171116, 109186139, 109187251.
2. D-Glucuronate <=> D-Glucuronate 1-phosphate. ATP + D-Glucuronate <=> ADP + D-Glucuronate 1-phosphate (R01476, EC 2.7.1.43). Catalysed by glucuronokinase: 109158268.
3. D-Glucuronate 1-phosphate <=> UDP-glucuronate. UTP + D-Glucuronate 1-phosphate <=> Diphosphate + UDP-glucuronate (R01381, EC 2.7.7.64). Catalysed by UDP-sugar pyrophosphorylase: 109170461.

Further reactions
* UDP-glucose <=> UDP-glucuronate. UDP-glucose + H2O + 2 NAD+ <=> UDP-glucuronate + 2 NADH + 2 H+ (R00286, EC 1.1.1.22). Catalysed by UDPglucose 6-dehydrogenase: 109153664, 109162875, 109189094, 109180516.
* D-Glucuronate <=> L-Gulonate. L-Gulonate + NADP+ <=> D-Glucuronate + NADPH + H+ (R01481, EC 1.1.1.2). Catalysed by alcohol dehydrogenase (NADP+): 109181877, 109181878, 109182016.
* Xylitol <=> D-Xylulose. Xylitol + NAD+ <=> D-Xylulose + NADH + H+ (R01896, EC 1.1.1.14). Catalysed by L-iditol 2-dehydrogenase: 109194095, 109193129, 109160280, 109163318, 109163343, 109163344, 109171173, 109171184, 109183981, 109190394, 109167287, 109150839, 109150840.
* D-Xylulose <=> D-Xylulose 5-phosphate. ATP + D-Xylulose <=> ADP + D-Xylulose 5-phosphate (R01639, EC 2.7.1.17). Catalysed by xylulokinase: 109169674, 109170633.
* D-Glucose 1-phosphate => UDP-glucose. UTP + D-Glucose 1-phosphate <=> Diphosphate + UDP-glucose (R00289, EC 2.7.7.64, 2.7.7.9). Catalysed by UTP--glucose-1-phosphate uridylyltransferase: 109177756, 109156038; UDP-sugar pyrophosphorylase: 109170461.
* D-Xylose <=> D-Xylulose (R01432, EC 5.3.1.5). Catalysed by xylose isomerase: 109191713.
* Pectate => D-Galacturonate. Pectate + H2O <=> D-Galacturonate + Pectate (R01982, EC 3.2.1.15, 3.2.1.67). Catalysed by polygalacturonase: 109179844, 109169942, 109169943, 109179891, 109189651, 109189652, 109189654, 109189667, 109189701, 109189705, 109189708, 109189734, 109158316, 109189775, 109170601, 109182642, 109177124, 109177134, 109177155, 109170274, 109153924, 109184034, 109186869, 109186870, 109153578, 109155725, 109186871, 109181151; galacturan 1,4-alpha-galacturonidase: 109155598, 109191738, 109182801, 109162754, 109155561, 109155562, 109155563, 109155565, 109160860, 109160861, 109172078, 109155781, 109178949, 109182675, 109188159, 109161163, 109147380, 109147384, 109147393, 109156005, 109150371, 109171375, 109160131, 109187385, 109159229, 109171810, 109171811, 109171812, 109191730, 109191732, 109191733, 109191755, 109191759, 109191760, 109191762, 109171862, 109191813, 109191815, 109191816, 109191818, 109191819.
* Pectate => 4-(4-Deoxy-alpha-D-gluc-4-enuronosyl)-D-galacturonate. Pectate <=> 4-(4-Deoxy-alpha-D-gluc-4-enuronosyl)-D-galacturonate + Pectate (R02361, EC 4.2.2.2). Catalysed by pectate lyase: 109188062, 109162683, 109161914, 109181077, 109176280, 109180374, 109191875, 109192418, 109171551, 109158218, 109164827, 109167293, 109172010, 109175940, 109175941, 109161885, 109180912, 109162956, 109180076, 109187123, 109149186, 109175595, 109175596, 109175597, 109152094, 109190819, 109173885, 109176536, 109178327, 109180150.
* D-Ribulose 5-phosphate <=> D-Xylulose 5-phosphate (R01529, EC 5.1.3.1). Catalysed by ribulose-phosphate 3-epimerase: 109180645, 109162778.
* D-Ribulose <=> D-Ribulose 5-phosphate. ATP + D-Ribulose <=> ADP + D-Ribulose 5-phosphate (R01526, EC 2.7.1.47). Catalysed by D-ribulokinase: 109161469, 109161468.

Modules complete in this genome
* Pectin degradation (M00081)
* UDP-GlcA biosynthesis, myo-inositol => GlcA => UDP-GlcA (M00994)
